D-gluconate degradation in Aquilegia coerulea

Class: Carbohydrate acid metabolism. Proteins placed by automatic annotation (unreviewed entries).

Member: gluconokinase (EC 2.7.1.12). Genes: AQUCO_01300862v1 (A0A2G5E3W0)
  D-gluconate + ATP = 6-phospho-D-gluconate + ADP + H(+) [RHEA:19433]
